Protein translocation > endoplasmic reticulum > co-translational insertion system > SRP (signal recognition particle) complex > component SRP72
Brachypodium distachyon, MapMan bin assignment (PLAZA 5.0)

Identifier: 23.3.1.1.2
Parent bin: Protein translocation > endoplasmic reticulum > co-translational insertion system > SRP (signal recognition particle) complex

Genes assigned to this bin (1):
- LOC100832940 (signal recognition particle subunit SRP72)
